Organism: Halovibrio variabilis. Proteins placed by automatic annotation (unreviewed entries).

Member: long-chain-acyl-CoA dehydrogenase (EC 1.3.8.8); medium-chain acyl-CoA dehydrogenase (EC 1.3.8.7). Genes: fadE (HVA01_04550, A0A511UJQ3)
  a long-chain 2,3-saturated fatty acyl-CoA + oxidized [electron-transfer flavoprotein] + H(+) = a long-chain (2E)-enoyl-CoA + reduced [electron-transfer flavoprotein] [RHEA:17721]
  a medium-chain 2,3-saturated fatty acyl-CoA + oxidized [electron-transfer flavoprotein] + H(+) = a medium-chain (2E)-enoyl-CoA + reduced [electron-transfer flavoprotein] [RHEA:14477]
Member: acetyl-CoA C-acyltransferase (EC 2.3.1.16). Genes: fadA (HVA01_26400, A0A511UQX3)
  an acyl-CoA + acetyl-CoA = a 3-oxoacyl-CoA + CoA [RHEA:21564]
Member: 3-hydroxyacyl-CoA dehydrogenase (EC 1.1.1.35). Genes: fadB (HVA01_26410, A0A511UQY4)
  a (3S)-3-hydroxyacyl-CoA + NAD(+) = a 3-oxoacyl-CoA + NADH + H(+) [RHEA:22432]

Pathway: fatty acid beta-oxidation (lipid metabolism) in Halovibrio variabilis.
